AICA-ribosuria pathway
Rattus rattus, Rat Genome Database Pathway Ontology annotations

A condition resulting from alterations in the de novo purine biosynthetic pathway and due to defects in the enzyme catalyzing the final steps.

Identifier: PW:0002294
Synonyms: AICAR Transformylase/IMP Cyclohydrloase Deficiency Pathway; AICAR Transformylase Inosine Monophosphate Cyclohydrolase Deficiency Pathway
Parent terms: is a sensory system disease pathway; is a inborn error of metabolism pathway
Evidence codes: ISO sequence orthology

Genes annotated directly: ISO from SMPDB (35):
Adcy10, Pfas, Gucy1b1, Gucy1a2, Itpa, Paics, Impdh1, Pnp, Gda, Ppat, Atic, Gmpr, Entpd5, Gmps, Entpd8, Aprt, Ak1, Nudt5, Dguok, Rrm1, Gart, Nt5c2, Pde4d, Xdh, Prps1l1,
Adsl, Nme6, Nudt2, Ampd1, Rrm2, Atad1, Hprt1, Pde10a, Ada, Adss2
